A KEGG organism pathway
Organism: Robiginitalea biformata (Prokaryotes > Bacteria > Bacteroidota > Robiginitalea)
The steps and any description are KEGG's general ones. This genome's genes are matched to them by orthology.

Reactions:
- L-Methionine => S-Adenosyl-L-methionine. Orthophosphate + Diphosphate + S-Adenosyl-L-methionine <=> ATP + L-Methionine + H2O (R00177, EC 2.5.1.6). Catalysed by S-adenosylmethionine synthetase: RB2501_03155.
- cis-beta-D-Glucosyl-2-hydroxycinnamate => cis-2-Hydroxycinnamate. cis-beta-D-Glucosyl-2-hydroxycinnamate + H2O <=> cis-2-Hydroxycinnamate + D-Glucose (R04998, EC 3.2.1.21). Catalysed by beta-glucosidase: RB2501_10632, RB2501_00496.

The pathway described above: Biosynthesis of various plant secondary metabolites - Robiginitalea biformata
KEGG pathway rbi00999
Class: Metabolism > Biosynthesis of other secondary metabolites
